One subsystem of Gut microbiome atlas model msp_1314, a genome-scale metabolic model of unclassified Clostridiales 1 (metagenomic species pangenome msp_1314): 10 reactions.
The model file names no subsystems; reactions are grouped by the subsystem or pathway that their identifiers have in BiGG, VMH, KEGG or MetaCyc, so a group may be only a fragment of its pathway.

reaction | equation | compartment | EC | gene rule | PMID
Acetyl-CoA:carbon-dioxide ligase (ADP-forming) | ATP + Acetyl-CoA + H2CO3 ⇌ ADP + Phosphate + H+ + Malonyl-CoA | cytosol | 6.4.1.2 | - | -
Palmitate:CoA ligase (AMP-forming) | ATP + CoA + H+ + Palmitate → PPi + AMP + Palmitoyl-CoA | cytosol | 6.2.1.3 | - | -
(3R)-3-Hydroxypalmitoyl-[acyl-carrier-protein]:NADP+ oxidoreductase | NADPH + H+ + 3-oxohexadecanoyl-acp → NADP + R-3-hydroxypalmitoyl-acyl-carrierprotein- | cytosol | 1.1.1.100, 2.3.1.85, 2.3.1.86 | - | -
(3R)-3-Hydroxyhexanoyl-[acyl-carrier-protein]:NADP+ oxidoreductase | NADPH + H+ + 3-Oxohexanoyl-[acp] → NADP + D-3-Hydroxyhexanoyl-[acp] | cytosol | 1.1.1.100, 2.3.1.85, 2.3.1.86 | - | -
(3R)-3-Hydroxydecanoyl-[acyl-carrier-protein]:NADP+ oxidoreductase | NADPH + H+ + 3-oxodecanoyl-acp → NADP + (R)-3-Hydroxydecanoyl-[acyl-carrier protein] | cytosol | 1.1.1.100, 2.3.1.85, 2.3.1.86 | - | -
(3R)-3-Hydroxybutanoyl-[acyl-carrier protein]:NADP+ oxidoreductase | NADP + (R)-3-Hydroxybutanoyl-[acyl-carrier protein] ⇌ NADPH + H+ + Acetoacetyl-ACP | cytosol | 1.1.1.100, 2.3.1.85, 2.3.1.86 | - | -
(3R)-3-Hydroxydodecanoyl-[acyl-carrier-protein]:NADP+ oxidoreductase | NADPH + H+ + 3-oxododecanoyl-acp → NADP + D-3-Hydroxydodecanoyl-[acp] | cytosol | 1.1.1.100, 2.3.1.85, 2.3.1.86 | - | -
(3R)-3-Hydroxyoctanoyl-[acyl-carrier-protein]:NADP+ oxidoreductase | NADPH + H+ + 3-oxooctanoyl-acp → NADP + (R)-3-Hydroxyoctanoyl-[acyl-carrier protein] | cytosol | 1.1.1.100, 2.3.1.85, 2.3.1.86 | - | -
(3R)-3-Hydroxytetradecanoyl-[acyl-carrier-protein]:NADP+ | NADPH + H+ + 3-oxotetradecanoyl-acp → NADP + HMA | cytosol | 1.1.1.100, 2.3.1.85, 2.3.1.86 | - | -
3oxoacyl-acp reductase (c18:0) | NADPH + H+ + 3-Oxostearoyl-[acp] → NADP + 3-Hydroxystearoyl-[acp] | cytosol | 1.1.1.100 | - | -

Subsystem: Fatty acid biosynthesis